A KEGG organism pathway
Organism: Comamonas thiooxydans (Prokaryotes > Bacteria > Betaproteobacteria > Comamonas)
The steps and any description are KEGG's general ones. This genome's genes are matched to them by orthology.

Genes:
* CtCNB1_0839: single-stranded-DNA-specific exonuclease RecJ [K07462; EC 3.1.-.-]
* CtCNB1_4762: single-strand binding protein [K03111]
* CtCNB1_1632: recombination protein RecR [K06187]
* CtCNB1_4781: recA protein [K03553]
* CtCNB1_0921: DNA polymerase I [K02335; EC 2.7.7.7]
* CtCNB1_4290: Holliday junction DNA helicase RuvA [K03550]
* CtCNB1_4287: Holliday junction DNA helicase RuvB [K03551; EC 5.6.2.4]
* CtCNB1_4104: crossover junction endodeoxyribonuclease RuvC [K01159; EC 3.1.21.10]
* CtCNB1_4456: ATP-dependent DNA helicase RecG [K03655; EC 5.6.2.4]
* CtCNB1_0365: exodeoxyribonuclease V, beta subunit [K03582; EC 3.1.11.5]
* CtCNB1_0364: exodeoxyribonuclease V, gamma subunit [K03583; EC 3.1.11.5]
* CtCNB1_0366: exodeoxyribonuclease V, alpha subunit [K03581; EC 3.1.11.5]
* CtCNB1_2140: DNA polymerase III, alpha subunit [K02337; EC 2.7.7.7]
* CtCNB1_0002: DNA polymerase III, beta subunit [K02338; EC 2.7.7.7]
* CtCNB1_1630: DNA polymerase III, subunits gamma and tau [K02343; EC 2.7.7.7]
* CtCNB1_4564: DNA polymerase III, delta subunit [K02340; EC 2.7.7.7]
* CtCNB1_1611: DNA-directed DNA polymerase [K02341; EC 2.7.7.7]
* CtCNB1_0079: DNA polymerase III, epsilon subunit [K02342; EC 2.7.7.7]
* CtCNB1_2727: DNA polymerase III, epsilon subunit [K02342; EC 2.7.7.7]
* CtCNB1_2859: DNA polymerase III chi subunit, HolC [K02339; EC 2.7.7.7]
* CtCNB1_0407: primosomal protein N' [K04066; EC 5.6.2.4]
* CtCNB1_1014: single-strand binding protein/Primosomal [K02686]

This pathway is Homologous recombination - Comamonas thiooxydans.
KEGG pathway ctt03440
Class: Genetic Information Processing > Replication and repair
